Pathway: Fanconi anemia pathway - Cololabis saira (Pacific saury)
KEGG pathway csai03460
Organism: Cololabis saira (Pacific saury) (Eukaryotes > Animals > Fishes > other Teleostei)
The steps and any description are KEGG's general ones. This genome's genes are matched to them by orthology.
Class: Genetic Information Processing > Replication and repair

Interactions and regulation (reference wiring, genes placed by orthology):
  Key: -> activation, -| inhibition, => induced expression, =| repressed expression, --- binding, -+- dissociation, ..> indirect effect, -/- lost interaction, ... state change.
  The complex of atrip + atr phosphorylates fancm, fanca, fancg and fanci
  fancm --- faap24; cenps/cenpx
  faap24 --- telo2
  telo2 -> atr
  atr phosphorylates 133419513 [BRCA1]
  the complex of usp1 + wdr48b -| fancl
  The complex of fancm + fancg + fancl + faap100 + fanca + fancb + ube2t + cenps/cenpx + fancc + faap24 + hes4/hes1/133452013 [HES1] + fance + fancf ubiquitinates fanci and fancd2
  fancd2 -> brca2; fan1
  brca2 -> rad51
  fan1 -> the complex of mlh1 + pms2
  the complex of blm + rmi1 + rmi2 + top3a/top3b --- fancm; rpa1 group (rpa1, rpa2, rpa3, 133460266 [RFA1], 133460816 [RFA2])
  brip1 --- the complex of palb2 + brca2
  brip1 -> the complex of mlh1 + pms2
  the complex of palb2 + brca2 -> rad51c

Genes:
  rev3l (133464906): DNA polymerase zeta catalytic subunit [K02350; EC 2.7.7.7]
  top3a (133422123): DNA topoisomerase 3-alpha [K03165; EC 5.6.2.1]
  top3b (133451214): DNA topoisomerase 3-beta-1 [K03165; EC 5.6.2.1]
  polh (133463389): DNA polymerase eta isoform X1 [K03509; EC 2.7.7.7]
  poli (133450743): DNA polymerase iota isoform X1 [K03510; EC 2.7.7.7]
  polk (133451038): DNA polymerase kappa [K03511; EC 2.7.7.7]
  rev1 (133446203): DNA repair protein REV1 [K03515; EC 2.7.7.-]
  rad51 (133464473): DNA repair protein RAD51 homolog 1 [K04482]
  133452013: transcription factor HES-1-like [K06054]
  hes4 (133456508): hairy-related 9 isoform X1 [K06054]
  hes1 (133457825): hairy-related 6 [K06054]
  atr (133462889): serine/threonine-protein kinase ATR [K06640; EC 2.7.11.1]
  rpa1 (133441870): replication protein A 70 kDa DNA-binding subunit [K07466]
  133460266: replication protein A 70 kDa DNA-binding subunit-like [K07466]
  mlh1 (133463218): DNA mismatch repair protein Mlh1 [K08734]
  brca2 (133442568): breast cancer type 2 susceptibility protein [K08775]
  mus81 (133420818): crossover junction endonuclease MUS81 [K08991; EC 3.1.22.-]
  slx4 (133443992): structure-specific endonuclease subunit SLX4 [K10484]
  133419513: breast cancer type 1 susceptibility protein-like [K10605; EC 2.3.2.27]
  fancl (133463502): E3 ubiquitin-protein ligase FANCL [K10606; EC 2.3.2.27]
  rpa2 (133436807): replication protein A 32 kDa subunit [K10739]
  133460816: replication protein A 32 kDa subunit-like [K10739]
  rpa3 (133461239): replication protein A 14 kDa subunit [K10740]
  ercc4 (133418846): DNA repair endonuclease XPF isoform X1 [K10848; EC 3.1.-.-]
  ercc1 (133446475): DNA excision repair protein ERCC-1 [K10849]
  pms2 (133418780): mismatch repair endonuclease PMS2 [K10858]
  rad51c (133456222): DNA repair protein RAD51 homolog 3 [K10870]
  eme1 (133419099): crossover junction endonuclease EME1 [K10882; EC 3.1.22.-]
  fanca (133443926): Fanconi anemia group A protein [K10888]
  fancb (133445889): Fanconi anemia group B protein [K10889]
  fancc (133450600): Fanconi anemia group C protein [K10890]
  fancd2 (133448516): Fanconi anemia group D2 protein isoform X1 [K10891]
  fance (133456497): Fanconi anemia group E protein [K10892]
  fancf (133444143): Fanconi anemia group F protein [K10893]
  fancg (133451042): Fanconi anemia group G protein isoform X1 [K10894]
  fanci (133444062): Fanconi anemia group I protein isoform X1 [K10895]
  fancm (133462785): Fanconi anemia group M protein [K10896]
  palb2 (133455029): partner and localizer of BRCA2 [K10897]
  faap24 (133444802): Fanconi anemia core complex-associated protein 24 [K10898]
  blm (133444246): recQ-like DNA helicase BLM isoform X1 [K10901; EC 5.6.2.4]
  atrip (133448444): ATR-interacting protein [K10905]
  rmi1 (133450561): recQ-mediated genome instability protein 1 [K10990]
  faap100 (133419510): Fanconi anemia core complex-associated protein 100 [K10993]
  telo2 (133418818): telomere length regulation protein TEL2 homolog isoform X1 [K11137]
  cenps (133448625): centromere protein S [K11511]
  usp1 (133458612): ubiquitin carboxyl-terminal hydrolase 1 isoform X1 [K11832; EC 3.4.19.12]
  ube2t (133456464): ubiquitin-conjugating enzyme E2 T [K13960; EC 2.3.2.23]
  slx1b (133420303): structure-specific endonuclease subunit SLX1 [K15078; EC 3.6.1.-]
  cenpx (133421766): centromere protein X [K15360]
  wdr48b (133453154): WD repeat-containing protein 48 [K15361]
  brip1 (133441417): Fanconi anemia group J protein [K15362; EC 5.6.2.3]
  fan1 (133444727): fanconi-associated nuclease 1 [K15363; EC 3.1.21.-, 3.1.4.1]
  rmi2 (133421880): recQ-mediated genome instability protein 2 [K15365]
  poln (133420481): DNA polymerase nu [K16618; EC 2.7.7.7]
